Virion - Adenovirus - Petromyzon marinus (sea lamprey)
KEGG pathway pmrn03267
Organism: Petromyzon marinus (sea lamprey) (Eukaryotes > Animals > other Vertebrates > Jawless fishes)
Projected from a reference pathway through KEGG orthologs, so not all of it need apply to this organism.
Class: Genetic Information Processing > Information processing in viruses

## Genes
* 116948230: coxsackievirus and adenovirus receptor homolog [K06788]
* 116955840: LOW QUALITY PROTEIN: coxsackievirus and adenovirus receptor homolog [K06788]
